Fatty acids biosynthesis in Glaciibacter superstes SW19

Genome GCF_030866825.1 (Actinomycetota); 9 of 15 orthologous groups present.

- FabD, Malonyl CoA-acyl carrier protein transacylase (COG0331; EC 2.3.1.39): QU604_RS11490 (WP_308464772.1, 306 aa)
- FabH, 3-oxoacyl-[acyl-carrier-protein] synthase III (COG0332; EC 2.3.1.41;EC 2.3.1.180): QU604_RS11495 (WP_308464773.1, 334 aa), QU604_RS12925 (WP_308465038.1, 320 aa)
- FabG, 3-oxoacyl-[acyl-carrier-protein] reductase (COG1028; EC 1.1.1.100): QU604_RS00990 (WP_308466931.1, 253 aa), QU604_RS01220 (WP_308466975.1, 244 aa), QU604_RS01500 (WP_308467031.1, 705 aa), QU604_RS01595 (WP_308467050.1, 257 aa), QU604_RS01610 (WP_308467053.1, 265 aa), QU604_RS01620 (WP_308467055.1, 249 aa), QU604_RS01720 (WP_308467073.1, 267 aa), QU604_RS01880 (WP_308467105.1, 256 aa), QU604_RS02325 (WP_308467187.1, 252 aa), QU604_RS02335 (WP_308467189.1, 263 aa), QU604_RS02600 (WP_308467243.1, 251 aa), QU604_RS02800 (WP_308467281.1, 260 aa), QU604_RS03150 (WP_308467349.1, 309 aa), QU604_RS05605 (WP_308467829.1, 252 aa), QU604_RS06045 (WP_308467909.1, 238 aa), QU604_RS06050 (WP_308467910.1, 242 aa), QU604_RS06135 (WP_308467925.1, 247 aa), QU604_RS06260 (WP_308467948.1, 242 aa), QU604_RS06605 (WP_308468010.1, 270 aa), QU604_RS06700 (WP_308468029.1, 241 aa), QU604_RS06765 (WP_308468042.1, 260 aa), QU604_RS07510 (WP_308468185.1, 266 aa), QU604_RS08080 (WP_308468295.1, 258 aa), QU604_RS10245 (WP_308468702.1, 254 aa), QU604_RS10560 (WP_308468761.1, 235 aa), QU604_RS12640 (WP_308464984.1, 279 aa), QU604_RS12725 (WP_308465000.1, 306 aa), QU604_RS16980 (WP_308465794.1, 266 aa), QU604_RS17155 (WP_308465825.1, 277 aa), QU604_RS17320 (WP_308465858.1, 259 aa), QU604_RS17330 (WP_308465860.1, 241 aa), QU604_RS18675 (WP_308466108.1, 251 aa), QU604_RS18705 (WP_308466114.1, 271 aa), QU604_RS18995 (WP_308466165.1, 255 aa), QU604_RS20595 (WP_308466468.1, 249 aa), QU604_RS21925 (WP_308466722.1, 265 aa)
- FabB, 3-oxoacyl-[acyl-carrier-protein] synthase (COG0304; EC 2.3.1.41): QU604_RS11505 (WP_308464775.1, 411 aa)
- PaaJ, Acetyl-CoA acetyltransferase (COG0183; EC 2.3.1.9): QU604_RS00880 (WP_308466912.1, 409 aa), QU604_RS06760 (WP_308468041.1, 394 aa), QU604_RS08075 (WP_308468294.1, 394 aa), QU604_RS11205 (WP_308464717.1, 398 aa), QU604_RS17325 (WP_308465859.1, 394 aa), QU604_RS19540 (WP_308466263.1, 400 aa), QU604_RS20820 (WP_308466513.1, 384 aa)
- FadB, 3-hydroxyacyl-CoA dehydrogenase (COG1250; EC 1.1.1.35): QU604_RS01275 (WP_308466986.1, 310 aa), QU604_RS11210 (WP_308464718.1, 711 aa), QU604_RS19530 (WP_308466261.1, 300 aa), QU604_RS20760 (WP_308466501.1, 303 aa), QU604_RS21250 (WP_308466597.1, 327 aa)
- CaiD, Enoyl-CoA hydratase/carnithine racemase (COG1024; EC 4.2.1.17;EC 4.2.1.149): QU604_RS01755 (WP_308467080.1, 285 aa), QU604_RS06900 (WP_308468068.1, 265 aa), QU604_RS07685 (WP_308468218.1, 268 aa), QU604_RS11210 (WP_308464718.1, 711 aa), QU604_RS16400 (WP_308468948.1, 252 aa), QU604_RS16410 (WP_308465688.1, 375 aa), QU604_RS17295 (WP_308465853.1, 260 aa), QU604_RS19410 (WP_308466240.1, 256 aa), QU604_RS19535 (WP_308466262.1, 266 aa), QU604_RS20755 (WP_308466500.1, 267 aa), QU604_RS20780 (WP_308466505.1, 246 aa)
- CaiA, Acyl-CoA dehydrogenase (COG1960; EC 1.3.99.-): QU604_RS06330 (WP_308467962.1, 414 aa), QU604_RS07330 (WP_308468148.1, 392 aa), QU604_RS09520 (WP_308468564.1, 388 aa), QU604_RS09540 (WP_308468568.1, 598 aa), QU604_RS12645 (WP_308464985.1, 389 aa), QU604_RS15900 (WP_308465592.1, 547 aa), QU604_RS16420 (WP_308465690.1, 380 aa), QU604_RS16565 (WP_308465717.1, 392 aa), QU604_RS18250 (WP_308466029.1, 390 aa), QU604_RS19225 (WP_308468979.1, 674 aa), QU604_RS20775 (WP_308466504.1, 392 aa)
- AcpP, Acyl carrier protein (COG0236): QU604_RS11500 (WP_308464774.1, 82 aa)
Not found in this genome: AccA (COG0825), AccB (COG0511), AccC (COG0439), AccD (COG0777), FabA (COG0764), FabI (COG0623)
